EMBL GEMs Bacillus anthracis str Sterne, a genome-scale metabolic model of Bacillus anthracis str Sterne: subsystems with one or two reactions
The model file names no subsystems; reactions are grouped by the subsystem or pathway that their identifiers have in BiGG, VMH, KEGG or MetaCyc, so a group may be only a fragment of its pathway.

Ubiquinone and other terpenoid-quinone biosynthesis
- 2-Oxoglutarate + H+ + Isochorismate → 2-Succinyl-6-hydroxy-2,4-cyclohexadiene-1-carboxylate + CO2 + Pyruvate in the cytosol. 2 succinyl 6 hydroxy 2 4 cyclohexadiene 1 carboxylate synthase (EC 2.2.1.9, 2.5.1.64, 4.1.1.71), encoded by YP_030994.1.

Benzoate degradation
- CoA + 3-Oxoadipyl-CoA → Acetyl-CoA + Succinyl-CoA in the cytosol. 3-oxoadipyl-CoA thiolase (EC 2.3.1.174), encoded by YP_030182.1.

Carbohydrate Metabolism
- (S)-2-Acetolactate + H+ → CO2 + R Acetoin in the cytosol. Acetolactate decarboxylase (EC 4.1.1.5), encoded by YP_027100.1.

Vitamins & Cofactor Biosynthesis
- Acyl carrier protein + H2O → Apoprotein + H+ + Pantetheine 4'-phosphate in the cytosol. [acyl-carrier-protein] phosphodiesterase (EC 3.1.4.14), encoded by YP_028348.1 or YP_031500.1.

Propanoate metabolism
- ATP + CoA + Propionate (n-C3:0) → AMP + Propanoyl-CoA + Diphosphate in the cytosol. Acetyl-CoA synthase (propionate) (EC 6.2.1.17), encoded by YP_028636.1 or YP_030807.1.
- ATP + Bicarbonate + Propanoyl-CoA → ADP + H+ + (S)-Methylmalonyl-CoA + Phosphate in the cytosol. Propionyl-CoA carboxylase (EC 6.4.1.3), encoded by YP_028635.1.

Alternate Carbon, Butanediol Metabolism
- CoA + NAD+ + R Acetoin → Acetaldehyde + Acetyl-CoA + H+ + NADH in the cytosol. Acetoin dehydrogenase, encoded by (YP_030808.1 and YP_030809.1 and YP_030810.1) or (YP_028844.1 and YP_028845.1 and YP_028846.1 and YP_028847.1).

Purine metabolism (De novo)
- 5-amino-1-(5-phospho-D-ribosyl)imidazole + ATP + CO2 + H2O → 5-amino-1-(5-phospho-D-ribosyl)imidazole-4-carboxylate + ADP + 2 H+ + Phosphate in the cytosol. Phosphoribosylaminoimidazole carboxylase  ATP dependent, encoded by YP_026555.1 and YP_026556.1.

Stickland Reaction
- 2-Oxoglutarate + D-Alanine ⇌ D-Glutamate + Pyruvate in the cytosol. D-alanine transaminase (EC 2.6.1.21), encoded by YP_031321.1.

Redox Metabolism
- Formaldehyde + H2O + NAD+ → Formate + 2 H+ + NADH in the cytosol. Aldehyde dehydrogenase  formaldehyde  NAD (EC 1.2.1.46), encoded by YP_029605.1.

Tryptophan metabolism
- H2O + NAD+ + Indole 3 acetaldehyde → 2 H+ + NADH + Indole 3 acetate in the cytosol. Aldehyde dehydrogenase (indole-3-acetaldehyde, NAD) (EC 1.2.1.3), encoded by YP_027468.1.
- 2-Oxoglutarate + L-Tryptophan ⇌ L-Glutamate + Indolepyruvate in the cytosol. Tryptophan transaminase (EC 2.6.1.27), encoded by YP_028669.1 or YP_029853.1 or YP_030639.1.

Phenylalanine, tyrosine and tryptophan biosynthesis
- Chorismate + Ammonium → Anthranilate + H+ + H2O + Pyruvate in the cytosol. Anthranilate synthase 2 (EC 4.1.3.27), encoded by YP_027427.1 and YP_027428.1.

Sulfur metabolism
- Adenosine 5'-phosphosulfate + Reduced thioredoxin → AMP + 2 H+ + Sulfite + Oxidized thioredoxin in the cytosol. Adenosine 5'-phosphosulfate reductase; (EC 1.8.4.10), encoded by YP_027599.1.
- 2 Reduced glutathione + Thiosulfate ⇌ Oxidized glutathione + Hydrogen sulfide + Sulfite in the cytosol. Thiosulfate Reductase (EC 2.8.1.3), no gene assigned.

ATP-driven transport
- ATP [cytosol] + H2O [cytosol] + L-Arginine [extracellular space] → ADP [cytosol] + L-Arginine [cytosol] + H+ [cytosol] + Phosphate [cytosol]. L-arginine transport via ABC system (EC 3.6.3.21), encoded by YP_030307.1 and YP_030308.1 and YP_030309.1.

ARG transport
- Ornithine [cytosol] + L-Arginine [extracellular space] ⇌ L-Arginine [cytosol] + Ornithine [extracellular space]. Arginine/ornithine antiporter, encoded by YP_028389.1.

Glycine, serine and threonine metabolism
- Betaine aldehyde + H2O + NAD+ → Glycine betaine + 2 H+ + NADH in the cytosol. Betaine-aldehyde dehydrogenase (EC 1.2.1.8), encoded by YP_027084.1.
- Glycine + H+ + Lipoylprotein → CO2 + S Aminomethyldihydrolipoylprotein in the cytosol. Glycine-cleavage complex (EC 1.4.4.2), encoded by YP_030378.1 and YP_030379.1.

Starch and sucrose metabolism
- ATP + H2O + Cellobiose → ADP + D-Glucose 6-phosphate + D-Glucose + H+ in the cytosol. Beta-glucoside kinase, encoded by YP_026664.1.
- H2O + Maltose → 2 D-Glucose in the cytosol. Alpha glucosidase (EC 3.2.1.20), encoded by YP_026637.1 or YP_027351.1 or YP_030174.1.

Aromatic Compound degradation
- H2O + NAD+ + Benzaldehyde → 2 H+ + NADH + Benzoate in the cytosol. Benzaldehyde dehydrogenase (EC 1.2.1.29), encoded by YP_028396.1.
- H2O + NAD+ + 4-Hydroxybenzaldehyde → 4-Hydroxybenzoate + 2 H+ + NADH in the cytosol. VNDH 2 (EC 1.2.1.64), encoded by YP_028396.1.

Other Amino Acid Metabolism
- Choline + NAD+ → Betaine aldehyde + H+ + NADH in the cytosol. Choline dehydrogenase (EC 1.1.1.1), no gene assigned.
- D-Alanine + H2O + O2 → Hydrogen peroxide + Ammonium + Pyruvate in the cytosol. D amino acid oxidase (EC 1.4.3.3), encoded by YP_026972.1.

Folate biosynthesis
- Dihydroneopterin → Glycolaldehyde + 2 Amino 4 hydroxy 6 hydroxymethyl 7 8 dihydropteridine in the cytosol. Dihydroneopterin aldolase, encoded by YP_026359.1.
- 4-Aminobenzoate + 2 Amino 4 hydroxy 6 hydroxymethyl 7 8 dihydropteridine → Dihydropteroate + H2O in the cytosol. Dihydropteroate synthase, encoded by YP_026358.1.

Riboflavin metabolism
- GTP + 3 H2O → Formate + 2 H+ + Diphosphate + 2 5 Diamino 6 hydroxy 4 5 phosphoribosylamino pyrimidine in the cytosol. GTP cyclohydrolase II, encoded by YP_030270.1.
- H+ + H2O + 2 5 Diamino 6 hydroxy 4 5 phosphoribosylamino pyrimidine → 5-Amino-6-(5'-phosphoribosylamino)uracil + Ammonium in the cytosol. Diaminohydroxyphosphoribosylaminopyrimidine deaminase, encoded by YP_030268.1.

Cellulose Metabolism
- 124 H2O + Celluose (n=500 repeating units, beta-1,4 glc) → 125 Cellulose (n=4 repeating units) in the extracellular space. Endoglucanase (beta-1,4 glc) (extracellular), encoded by YP_027894.1.

Fructose and mannose metabolism
- D-Fructose 1-phosphate ⇌ Dihydroxyacetone phosphate + D-Glyceraldehyde in the cytosol. D Fructose 1 phosphate D glyceraldehyde 3 phosphate lyase (EC 4.1.2.13), encoded by YP_028598.1 or YP_029029.1 or YP_031423.1.
- GTP + H+ + D-Mannose 1-phosphate → GDP-D-mannose + Diphosphate in the cytosol. Mannose 1 phosphate guanylyltransferase (EC 2.7.7.13), encoded by YP_030418.1.

Methane metabolism
- Formate + NAD+ → CO2 + NADH in the cytosol. Formate dehydrogenase (EC 1.2.1.2), encoded by YP_029621.1 and YP_029624.1.

Energy Metabolism
- 2 Fe3+ [extracellular space] + Ubiquinol [cytosol] → 2 Fe2+ [extracellular space] + 2 H+ [extracellular space] + Ubiquinone [cytosol]. Quinon:iron(III) oxidoreductase, no gene assigned.

Photosynthesis
- H+ + NADP+ + 2 Reduced ferredoxin ⇌ NADPH + 2 Oxidized ferredoxin in the cytosol. Ferredoxin---NADP+ reductase (EC 1.18.1.2), no gene assigned.

Respiratory chain
- NADP+ + Reduced ferredoxin ⇌ H+ + NADPH + Oxidized ferredoxin in the cytosol. FRDO (EC 1.18.1.2), no gene assigned.
- H+ + NADPH + Menaquinone 6 → NADP+ + Menaquinol 6 in the cytosol. NADPHQR, encoded by YP_027074.1.

Glycolysis
- FAD [cytosol] + D-Gluconate [periplasm] ⇌ FADH2 [cytosol] + 2-Dehydro-D-gluconate [periplasm]. GADktpp (EC 1.1.99.3), no gene assigned.

One carbon pool by folate
- 5,6,7,8-Tetrahydrofolate + S Aminomethyldihydrolipoylprotein → 5,10-Methylenetetrahydrofolate + Ammonium + Dihydrolipolprotein in the cytosol. Glycine cleavage complex (EC 2.1.2.10), encoded by YP_030380.1 or (YP_030380.1 and YP_031102.1).

Putative Transporters
- D-Glucarate [extracellular space] + H+ [extracellular space] ⇌ D-Glucarate [cytosol] + H+ [cytosol]. D-glucarate transport via proton symport, reversible, encoded by YP_029553.1.

Glutathione metabolism
- 2 Reduced glutathione + Hydrogen peroxide → Oxidized glutathione + 2 H2O in the cytosol. Glutathione peridoxase (EC 1.11.1.9), encoded by YP_029661.1.

Nitrite metabolism
- 2 H+ + NADH + Hydroxylamine → H2O + NAD+ + Ammonium in the cytosol. Hydroxylamine reductase (EC 1.7.99.1), encoded by YP_029500.2.

Tyrosine metabolism
- 2-Hydroxyhepta-2-4-dienedioate ⇌ 2-Oxohept-3-ene-1,7-dioate in the cytosol. 2-hydroxyhepta-2,4-diene-1,7-dioate isomerase, encoded by YP_027341.1.
- H2O + 2-Oxohept-3-ene-1,7-dioate → 2,4-Dihydroxyhept-2-enedioate in the cytosol. 2-oxo-hept-3-ene-1,7-dioate hydratase (EC 4.2.1.-), no gene assigned.

Terpenoid backbone biosynthesis
- Hydroxymethylglutaryl CoA → Acetoacetate + Acetyl-CoA in the cytosol. Hydroxymethylglutaryl-CoA lyase (EC 4.1.3.4), encoded by YP_028633.1.

Central Metabolism
- Butanoyl-CoA ⇌ Isobutyryl-CoA in the cytosol. Isobutyryl-CoA mutase (EC 5.4.99.13), no gene assigned.
- Myo-Inositol + NAD+ → H+ + NADH + 2-Inosose in the cytosol. Inositol 2-dehydrogenase (EC 1.1.1.18), encoded by YP_029302.1.

Fatty acid synthesis
- Acetyl-CoA + 22 H+ + 8 Malonyl-CoA + 15 NADPH → 8 CO2 + 9 CoA + 7 H2O + 15 NADP+ + Octadecenoate (n-C18:1) in the cytosol. B-ketoacyl synthetase (n-C18:1), encoded by YP_027367.1 and YP_027368.1 and YP_027411.1 and YP_028959.1 and YP_029953.1 and YP_029954.1.
- Acetyl-CoA + 19 H+ + 7 Malonyl-CoA + 13 NADPH → 7 CO2 + 8 CoA + 6 H2O + Hexadecenoate (n-C16:1) + 13 NADP+ in the cytosol. B-ketoacyl synthetase (n-C16:1), encoded by YP_027367.1 and YP_027368.1 and YP_027411.1 and YP_028959.1 and YP_029953.1 and YP_029954.1.

Fatty acid elongation
- Acetyl-CoA + 20 H+ + 7 Malonyl-CoA + 14 NADPH → 7 CO2 + 8 CoA + 6 H2O + Hexadecanoate (n-C16:0) + 14 NADP+ in the cytosol. B-ketoacyl synthetase (palmitate, n-C16:0) (EC 2.3.1.85), encoded by YP_027368.1 and YP_027411.1 and YP_028959.1 and YP_029953.1 and YP_029954.1.

1 2 Propanediol Catabolism
- CoA + NAD+ + Propanal ⇌ H+ + NADH + Propanoyl-CoA in the cytosol. Methylmalonate-semialdehyde dehydrogenase (propanol) (EC 1.2.1.87), encoded by YP_028595.1.

Inositol Metabolism
- CoA + Malonate semialdehyde + NAD+ → Acetyl-CoA + CO2 + NADH in the cytosol. Methylmalonate-semialdehyde dehydrogenase (malonic semialdehyde) (EC 1.2.1.27), encoded by YP_028595.1.

Nicotinate and nicotinamide metabolism
- H+ + Nicotinate + 5-Phospho-alpha-D-ribose 1-diphosphate → Nicotinate D-ribonucleotide + Diphosphate in the cytosol. NAPRTase (EC 2.4.2.11), encoded by YP_026842.1.

Biomass and maintenance functions
- ATP + H2O → ADP + H+ + Phosphate in the cytosol. Nucleoside-triphosphatase (ATP) (EC 3.6.4.9), encoded by YP_026351.1 or YP_029234.1 or YP_029963.1 or YP_030461.1.
- ATP + H2O → ADP + H+ + Phosphate in the cytosol. ATP maintenance requirement (EC 3.6.1.15, 3.6.1.3, 3.6.1.5), spontaneous (no gene).

Nitrate Reduction Pathway
- 5 H+ + Nitrite + 2 Ferredoxin (reduced form 4:2) → H2O + 2 Ferredoxin (oxidized form 4:2) + Hydroxylamine in the cytosol. Nitrite Reductase (hydroxylamine forming), no gene assigned.

Photorespiration/Glyoxylate Degredation
- H+ + Oxalate → CO2 + Formate in the cytosol. Oxalate decarboxylase (EC 4.1.1.2), encoded by YP_027882.1 or YP_029028.1.

Aromatic Acid Breakdown
- Phenylacetic acid [extracellular space] ⇌ Phenylacetic acid [periplasm]. Phenylacetic acid transport via outer membrane porin, encoded by YP_029647.1.

Respiration
- ATP + Diphosphate → ADP + Inorganic triphosphate in the cytosol. Polyphosphate kinase, encoded by YP_027954.1 or YP_030153.1.
- ATP + Phosphate → ADP + Diphosphate in the cytosol. Polyphosphate kinase, encoded by YP_027954.1.

Vitamins and Cofactor Biosynthesis
- D-4'-Phosphopantothenate + CTP + L-Cysteine → N-((R)-4-Phosphopantothenoyl)-L-cysteine + CDP + H+ + Phosphate in the cytosol. Phosphopantothenate-cysteine ligase (EC 6.3.2.5), encoded by YP_029971.1.

Starch metabolism
- 399 H2O + Pullulan (n=1200 repeat units, alpha-1,4 and alph-1,6 bounds) → 400 Maltotriose in the extracellular space. Pullulane hydrolysis by alpha-1,6 pullulanase and ?, encoded by YP_028802.1.

Raffinose Metabolism
- H2O + Raffinose → D-Fructose + Melibiose in the cytosol. Raffinose hydrolyzing enzyme (EC 3.2.1.26), encoded by YP_026993.1.

Nucleotides
- ATP + H+ + Sulfate → Adenosine 5'-phosphosulfate + Diphosphate in the cytosol. Sulfate adenylyltransferase (EC 2.7.7.4), encoded by YP_027600.1.

Glycogen and sucrose metabolism
- H2O + Sucrose 6-phosphate → Phosphate + Sucrose in the cytosol. Sucrose-phosphate phosphatase (EC 3.1.3.24), encoded by YP_029303.1.

Alanine, aspartate and glutamate metabolism
- Pyruvate + L-Serine ⇌ L-Alanine + Hydroxypyruvate in the cytosol. Serine-pyruvate aminotransferase (EC 2.6.1.51), encoded by YP_028557.1.

Oxidoreduction of electron transfer metabolites
- H+ + NADPH + Succinyl-CoA ⇌ CoA + NADP+ + Succinic semialdehyde in the cytosol. Succinyl-coA reductase (NADPH) (EC 1.2.1.76), encoded by YP_026592.1.

FUM transport
- Succinate [cytosol] + Fumarate [extracellular space] ⇌ Fumarate [cytosol] + Succinate [extracellular space]. Succinate:fumarate antiporter, encoded by YP_026644.1.

Lipopolysaccharide biosynthesis
- DTDP-L-rhamnose + NADP+ ⇌ DTDP-4-dehydro-6-deoxy-L-mannose + H+ + NADPH in the cytosol. DTDP-4-dehydrorhamnose reductase (EC 1.1.1.133), encoded by YP_027410.1.

Cofactor and Prosthetic Group Metabolism
- Hydrogen peroxide + Reduced thioredoxin → 2 H2O + Oxidized thioredoxin in the cytosol. Hydrogen peroxide reductase (thioredoxin) (EC 1.11.1.16), encoded by (YP_026610.1 and YP_028417.1) or (YP_026610.1 and YP_030835.1).

Thiamine metabolism
- H2O + Thiamin → 4-Amino-5-hydroxymethyl-2-methylpyrimidine + 4-Methyl-5-(2-hydroxyethyl)-thiazole + H+ in the cytosol. Thiaminase (EC 3.5.99.2), encoded by YP_026967.1 or YP_028696.1.

Aminosugar metabolism
- H2O + UDP-N-acetyl-D-glucosamine → N-Acetyl-D-mannosamine + H+ + UDP in the cytosol. UDP-N-acetyl-D-glucosamine 2-epimerase (Hydrolysis) (EC 5.1.3.7), encoded by YP_031287.1.